# Coenzyme metabolism > tetrapyrrole biosynthesis > protoporphyrin IX formation

Organism: Marchantia polymorpha
Source: MapMan bin assignment (MapMan store resource 538)

Coenzyme metabolism > tetrapyrrole biosynthesis > protoporphyrin IX formation > uroporphyrinogen III decarboxylase (2):
mapoly0015s0009, mapoly0103s0078

Coenzyme metabolism > tetrapyrrole biosynthesis > protoporphyrin IX formation > coproporphyrinogen III oxidase activities (3):
mapoly0070s0075, mapoly0039s0053, mapoly0005s0190

Coenzyme metabolism > tetrapyrrole biosynthesis > protoporphyrin IX formation > protoporphyrinogen IX oxidase (1):
- mapoly0001s0469

Identifier: 7.12.4
Parent bin: Coenzyme metabolism > tetrapyrrole biosynthesis
Child terms with annotated genes: Coenzyme metabolism > tetrapyrrole biosynthesis > protoporphyrin IX formation > uroporphyrinogen III decarboxylase (2); Coenzyme metabolism > tetrapyrrole biosynthesis > protoporphyrin IX formation > coproporphyrinogen III oxidase activities (3); Coenzyme metabolism > tetrapyrrole biosynthesis > protoporphyrin IX formation > protoporphyrinogen IX oxidase (1)
